MapMan bin: RNA processing > pre-mRNA splicing > spliceosome-associated non-snRNP MOS4-associated complex (MAC) > associated components > component Prp17
Species: Brassica napus
Database: MapMan bin assignment (PLAZA 5.0)
Identifier: 16.2.5.2.11
Parent bin: RNA processing > pre-mRNA splicing > spliceosome-associated non-snRNP MOS4-associated complex (MAC) > associated components

Genes assigned to this bin (2):
- C05p08850
- A06p07370
